GMP biosynthesis in Aeromicrobium marinum DSM 15272

Class: Purine metabolism. Proteins placed by automatic annotation (unreviewed entries).

Sub-pathway: GMP from XMP (L-Gln route)
Step 1 of 1: GMP synthase (glutamine-hydrolyzing) (EC 6.3.5.2). Genes: guaA (HMPREF0063_12966, E2SG07)
  XMP + L-glutamine + ATP + H2O = GMP + L-glutamate + AMP + diphosphate + 2 H(+) [RHEA:11680]
